D-gluconate degradation in Haplochromis burtoni

Class: Carbohydrate acid metabolism. Proteins placed by automatic annotation (unreviewed entries).

Member: gluconokinase (EC 2.7.1.12). Genes: IDNK (A0A3Q2WNW9)
  D-gluconate + ATP = 6-phospho-D-gluconate + ADP + H(+) [RHEA:19433]
